# RrC80_p12 targets

Organism: Raphanus raphanistrum
Source: PlantRegMap
Method: promoter scan with the factor's binding motif, no further support

Genes with the motif in their promoter (760):
RrC4172_p2, RrC23598_p1, RrC377_p1, RrC2274_p1, RrC6843_p3, RrC2851_p3, RrC3859_p3, RrC30_p6, RrC521_p3, RrC32007_p1, RrC19343_p1, RrC8231_p3, RrC4083_p2, RrC1645_p5, RrC4475_p3, RrC1583_p1, RrC10953_p1, RrC3316_p3, RrC13789_p1, RrC9885_p1, RrC3055_p2, RrC15937_p1, RrC2577_p1, RrC24803_p1, RrC6211_p1,
RrC3655_p5, RrC11968_p1, RrC4117_p2, RrC1374_p5, RrC1159_p2, RrC1272_p5, RrC3094_p1, RrC3861_p1, RrC4135_p2, RrC2996_p2, RrC7435_p2, RrC1438_p4, RrC8231_p1, RrC13623_p1, RrC6492_p1, RrC1743_p6, RrC17321_p1, RrC6394_p2, RrC5375_p2, RrC13227_p1, RrC9258_p1, RrC3035_p1, RrC379_p7, RrC13546_p1, RrC24110_p1,
RrC10518_p1, RrC6722_p2, RrC3147_p4, RrC8482_p1, RrC6821_p4, RrC11292_p3, RrC14520_p1, RrC162_p5, RrC8238_p1, RrC12629_p1, RrC492_p2, RrC6076_p2, RrC18469_p1, RrC996_p2, RrC11087_p1, RrC1813_p2, RrC736_p8, RrC4309_p3, RrC12458_p1, RrC2086_p2, RrC4727_p2, RrC68_p5, RrC15344_p1, RrC13388_p1, RrC4254_p3,
RrC299_p4, RrC1277_p1, RrC6694_p4, RrC3138_p3, RrC6482_p2, RrC3827_p3, RrC12192_p1, RrC2146_p4, RrC5834_p2, RrC831_p4, RrC27029_p1, RrC112_p7, RrC198_p3, RrC3745_p1, RrC4581_p3, RrC13207_p3, RrC27209_p1, RrC8524_p2, RrC14464_p1, RrC1543_p1, RrC24229_p1, RrC1011_p5, RrC6750_p1, RrC9127_p2, RrC646_p4,
RrC3728_p3, RrC11024_p1, RrC4944_p4, RrC6122_p2, RrC586_p4, RrC2305_p3, RrC311_p8, RrC5818_p1, RrC3627_p1, RrC3371_p2, RrC2901_p3, RrC527_p2, RrC271_p4, RrC2506_p3, RrC4046_p3, RrC392_p6, RrC4570_p2, RrC358_p2, RrC14428_p2, RrC9858_p1, RrC5631_p1, RrC1057_p5, RrC25439_p1, RrC4141_p2, RrC1058_p3,
RrC1591_p1, RrC5_p7, RrC3946_p2, RrC4572_p1, RrC808_p3, RrC7979_p3, RrC20709_p1, RrC13093_p1, RrC2746_p3, RrC1620_p3, RrC4202_p1, RrC8553_p1, RrC1402_p2, RrC662_p3, RrC9191_p2, RrC1212_p4, RrC10092_p2, RrC18822_p1, RrC34175_p1, RrC5382_p4, RrC13761_p1, RrC1523_p3, RrC3083_p3, RrC7173_p3, RrC8417_p1,
RrC12483_p1, RrC3145_p4, RrC561_p1, RrC3633_p2, RrC3317_p3, RrC4587_p3, RrC9507_p1, RrC8547_p2, RrC17878_p2, RrC24111_p1, RrC2771_p3, RrC324_p1, RrC17676_p1, RrC5900_p3, RrC14730_p1, RrC529_p8, RrC6122_p1, RrC3690_p2, RrC7993_p1, RrC5808_p3, RrC235_p3, RrC912_p3, RrC506_p2, RrC10860_p1, RrC12216_p1,
RrC24682_p1, RrC2754_p1, RrC1903_p2, RrC3655_p6, RrC393_p3, RrC31282_p1, RrC257_p6, RrC12878_p1, RrC5898_p1, RrC1417_p6, RrC2637_p3, RrC1251_p3, RrC3412_p2, RrC8120_p2, RrC10568_p1, RrC11934_p1, RrC20718_p2, RrC10566_p1, RrC18015_p1, RrC2768_p3, RrC8547_p1, RrC845_p5, RrC26323_p1, RrC7424_p1, RrC4064_p2,
RrC2122_p1, RrC6288_p1, RrC10739_p2, RrC1113_p3, RrC1924_p2, RrC8097_p3, RrC871_p3, RrC304_p5, RrC1133_p4, RrC3803_p2, RrC2050_p3, RrC120_p7, RrC22359_p1, RrC1090_p2, RrC3188_p1, RrC12245_p1, RrC1878_p1, RrC474_p2, RrC447_p4, RrC2599_p4, RrC41_p4, RrC13557_p1, RrC14279_p1, RrC10522_p2, RrC887_p5,
RrC370_p6, RrC2306_p2, RrC5303_p2, RrC12445_p1, RrC769_p5, RrC9450_p1, RrC10686_p2, RrC1073_p1, RrC5334_p2, RrC12439_p1, RrC3006_p2, RrC265_p2, RrC13475_p1, RrC1683_p1, RrC7918_p1, RrC2897_p2, RrC2252_p1, RrC989_p5, RrC19947_p1, RrC21591_p1, RrC265_p8, RrC1342_p3, RrC1310_p4, RrC520_p3, RrC13704_p1,
RrC635_p4, RrC1679_p1, RrC1817_p3, RrC689_p2, RrC1155_p2, RrC8844_p2, RrC2091_p1, RrC3823_p1, RrC7865_p2, RrC4833_p4, RrC4283_p1, RrC4967_p1, RrC2694_p3, RrC526_p4, RrC12410_p1, RrC467_p4, RrC7482_p1, RrC3154_p2, RrC4339_p2, RrC3367_p1, RrC9051_p4, RrC789_p4, RrC2888_p1, RrC202_p1, RrC9051_p2,
RrC27775_p1, RrC2042_p1, RrC15483_p1, RrC4290_p1, RrC571_p5, RrC521_p2, RrC15691_p1, RrC25399_p1, RrC2797_p4, RrC1106_p5, RrC1794_p4, RrC2174_p2, RrC321_p2, RrC2050_p1, RrC271_p6, RrC1484_p2, RrC41519_p1, RrC18508_p1, RrC1404_p1, RrC15_p13, RrC421_p4, RrC2590_p1, RrC732_p9, RrC21759_p1, RrC955_p2,
RrC3809_p1, RrC3650_p1, RrC1571_p3, RrC5509_p1, RrC6268_p1, RrC216_p4, RrC3040_p3, RrC22764_p1, RrC6750_p2, RrC309_p9, RrC9115_p1, RrC636_p2, RrC424_p6, RrC2010_p3, RrC7825_p2, RrC1154_p1, RrC14265_p1, RrC13551_p2, RrC9130_p2, RrC11480_p1, RrC3052_p3, RrC9468_p1, RrC23673_p1, RrC675_p3, RrC743_p4,
RrC2393_p2, RrC17236_p1, RrC1637_p4, RrC751_p1, RrC19701_p1, RrC660_p5, RrC9290_p3, RrC9816_p2, RrC5337_p3, RrC4312_p3, RrC7660_p2, RrC14358_p1, RrC9875_p1, RrC15158_p1, RrC1530_p1, RrC794_p1, RrC33_p11, RrC649_p2, RrC2811_p5, RrC3715_p4, RrC2568_p2, RrC10367_p1, RrC398_p1, RrC48_p11, RrC7261_p2,
RrC6511_p2, RrC4025_p2, RrC1431_p2, RrC9112_p1, RrC17745_p1, RrC5854_p2, RrC1857_p1, RrC240_p4, RrC8053_p2, RrC135_p4, RrC25178_p1, RrC2971_p2, RrC13846_p1, RrC966_p2, RrC503_p1, RrC5251_p1, RrC2492_p2, RrC3651_p2, RrC997_p3, RrC1620_p2, RrC8957_p1, RrC12229_p1, RrC1868_p3, RrC29_p7, RrC10449_p1,
RrC9625_p2, RrC5084_p1, RrC15_p14, RrC678_p5, RrC237_p7, RrC9107_p1, RrC259_p3, RrC3717_p1, RrC106_p3, RrC2515_p2, RrC1870_p2, RrC3444_p3, RrC28192_p1, RrC1056_p4, RrC1256_p4, RrC5880_p1, RrC704_p4, RrC6602_p1, RrC16879_p1, RrC6058_p2, RrC2378_p4, RrC8434_p3, RrC605_p2, RrC28212_p1, RrC12073_p2,
RrC10199_p1, RrC5734_p1, RrC660_p6, RrC2287_p1, RrC80_p12, RrC30193_p1, RrC8216_p2, RrC2889_p2, RrC7353_p2, RrC13_p4, RrC3249_p1, RrC3023_p1, RrC25931_p1, RrC2482_p1, RrC36043_p1, RrC2406_p1, RrC2506_p4, RrC4981_p1, RrC4522_p1, RrC3062_p4, RrC1026_p1, RrC40645_p1, RrC438_p1, RrC1062_p1, RrC78_p3,
RrC12731_p1, RrC2756_p5, RrC336_p6, RrC1877_p5, RrC29708_p1, RrC9723_p1, RrC765_p6, RrC10370_p1, RrC639_p2, RrC2682_p2, RrC1531_p3, RrC305_p1, RrC18_p1, RrC1841_p4, RrC1550_p1, RrC4661_p1, RrC3576_p1, RrC1470_p1, RrC1784_p7, RrC6834_p1, RrC25490_p1, RrC585_p3, RrC4246_p2, RrC7114_p2, RrC699_p2,
RrC3351_p4, RrC3086_p1, RrC4882_p3, RrC1628_p3, RrC1448_p3, RrC3057_p3, RrC4511_p1, RrC5959_p3, RrC4934_p2, RrC454_p5, RrC20759_p1, RrC8388_p1, RrC1665_p1, RrC8747_p1, RrC3678_p2, RrC2245_p2, RrC957_p2, RrC1_p19, RrC312_p6, RrC5007_p1, RrC276_p4, RrC2126_p5, RrC7944_p1, RrC35769_p1, RrC5137_p1,
RrC2292_p8, RrC368_p4, RrC365_p14, RrC32369_p1, RrC4_p16, RrC23393_p1, RrC3442_p2, RrC3171_p2, RrC21754_p1, RrC5816_p2, RrC8255_p1, RrC5328_p2, RrC1758_p5, RrC11565_p1, RrC1924_p5, RrC18402_p1, RrC5451_p1, RrC13859_p1, RrC2211_p4, RrC3316_p2, RrC1916_p1, RrC1_p4, RrC2606_p1, RrC3588_p1, RrC1156_p3,
RrC1177_p4, RrC21935_p1, RrC1513_p4, RrC46259_p1, RrC3485_p3, RrC675_p1, RrC903_p1, RrC1337_p4, RrC14530_p2, RrC6043_p1, RrC1873_p2, RrC723_p9, RrC347_p6, RrC4430_p2, RrC3177_p5, RrC3066_p5, RrC12165_p2, RrC1365_p5, RrC12036_p1, RrC18725_p1, RrC9648_p1, RrC1445_p1, RrC20548_p1, RrC6898_p1, RrC3728_p1,
RrC5365_p1, RrC346_p8, RrC873_p4, RrC9454_p3, RrC3950_p3, RrC1248_p4, RrC3489_p1, RrC9673_p2, RrC1456_p1, RrC263_p5, RrC8787_p1, RrC34_p13, RrC15387_p1, RrC1460_p1, RrC2_p2, RrC1812_p1, RrC44171_p1, RrC2787_p1, RrC3885_p2, RrC506_p1, RrC32_p9, RrC9862_p2, RrC3522_p3, RrC10959_p1, RrC263_p4,
RrC17722_p1, RrC14568_p1, RrC5392_p2, RrC4820_p2, RrC233_p11, RrC4073_p2, RrC2530_p1, RrC23449_p1, RrC1036_p5, RrC10896_p1, RrC1904_p4, RrC3419_p2, RrC14398_p1, RrC32977_p1, RrC1252_p4, RrC2723_p1, RrC919_p3, RrC242_p3, RrC5267_p1, RrC17717_p1, RrC32_p8, RrC13458_p1, RrC6660_p1, RrC11515_p1, RrC1271_p5,
RrC16744_p1, RrC25252_p1, RrC1787_p2, RrC1149_p5, RrC2546_p3, RrC762_p2, RrC848_p3, RrC2084_p1, RrC8387_p1, RrC373_p1, RrC303_p3, RrC4533_p1, RrC2810_p1, RrC5442_p1, RrC11791_p1, RrC1252_p5, RrC2395_p1, RrC3464_p1, RrC2534_p3, RrC11896_p1, RrC1272_p2, RrC2181_p6, RrC11590_p1, RrC19263_p1, RrC2585_p1,
RrC10122_p1, RrC13650_p1, RrC102_p10, RrC963_p2, RrC5899_p3, RrC18210_p1, RrC303_p5, RrC883_p1, RrC1457_p2, RrC836_p4, RrC2044_p3, RrC2628_p2, RrC938_p2, RrC32596_p1, RrC9816_p1, RrC1435_p4, RrC21879_p2, RrC7928_p3, RrC9051_p3, RrC15328_p2, RrC10937_p1, RrC478_p7, RrC18000_p1, RrC990_p6, RrC436_p5,
RrC6974_p1, RrC1077_p3, RrC7614_p2, RrC23348_p1, RrC3445_p1, RrC386_p3, RrC5429_p3, RrC91_p7, RrC21652_p1, RrC1073_p2, RrC15660_p1, RrC10616_p1, RrC12661_p1, RrC5920_p1, RrC21599_p1, RrC18897_p1, RrC2309_p1, RrC5405_p2, RrC1982_p3, RrC14049_p1, RrC2784_p2, RrC2173_p2, RrC7886_p1, RrC32_p11, RrC22356_p1,
RrC2681_p1, RrC3120_p1, RrC21667_p1, RrC302_p10, RrC13174_p1, RrC4787_p2, RrC7478_p1, RrC149_p6, RrC5710_p1, RrC12907_p2, RrC6721_p2, RrC1295_p2, RrC6357_p2, RrC513_p4, RrC6820_p2, RrC16443_p2, RrC19662_p2, RrC4196_p1, RrC6385_p1, RrC4428_p2, RrC2805_p1, RrC9_p7, RrC12597_p1, RrC414_p3, RrC22262_p1,
RrC11349_p1, RrC5714_p1, RrC3449_p2, RrC5811_p1, RrC6887_p3, RrC6711_p1, RrC22799_p1, RrC1832_p4, RrC12744_p1, RrC1334_p8, RrC1038_p2, RrC30275_p1, RrC3118_p1, RrC4929_p2, RrC1954_p7, RrC991_p3, RrC4577_p3, RrC2500_p3, RrC1235_p2, RrC8419_p2, RrC5075_p1, RrC6790_p2, RrC4220_p2, RrC1170_p5, RrC7188_p1,
RrC7132_p1, RrC32147_p1, RrC34_p7, RrC61_p4, RrC1376_p4, RrC17072_p2, RrC11864_p1, RrC2291_p1, RrC6456_p1, RrC13839_p1, RrC313_p13, RrC13397_p1, RrC375_p5, RrC448_p9, RrC4183_p2, RrC5490_p1, RrC10806_p1, RrC478_p8, RrC8278_p2, RrC18525_p1, RrC3513_p2, RrC6308_p2, RrC840_p1, RrC16238_p1, RrC1970_p3,
RrC5629_p1, RrC318_p6, RrC24560_p1, RrC732_p3, RrC2474_p3, RrC6189_p1, RrC23003_p1, RrC1257_p4, RrC1052_p2, RrC7002_p2, RrC7648_p1, RrC2071_p3, RrC23307_p1, RrC10031_p2, RrC2797_p1, RrC271_p5, RrC1125_p1, RrC2719_p5, RrC5542_p1, RrC2086_p3, RrC16193_p2, RrC78_p2, RrC4390_p1, RrC14655_p1, RrC147_p2,
RrC4970_p1, RrC4885_p1, RrC363_p5, RrC6246_p2, RrC1049_p1, RrC4584_p3, RrC4145_p1, RrC11205_p2, RrC5939_p1, RrC971_p5
